L-isoleucine biosynthesis in Sphaerotilus mobilis

Class: Amino-acid biosynthesis. Proteins placed by automatic annotation (unreviewed entries).

Sub-pathway: 2-oxobutanoate from L-threonine
Step 1 of 1: threonine ammonia-lyase (EC 4.3.1.19). Genes: ilvA (EV685_2698, A0A4Q7LEZ1)
  L-threonine = 2-oxobutanoate + NH4(+) [RHEA:22108]

Sub-pathway: L-isoleucine from 2-oxobutanoate
Step 1 of 4: acetolactate synthase (EC 2.2.1.6). Genes: EV685_0978 (A0A4Q7LVF1), EV685_0977 (A0A4V2EX92)
  2 pyruvate + H(+) = (2S)-2-acetolactate + CO2 [RHEA:25249]
Step 2 of 4: ketol-acid reductoisomerase (NADP(+)) (EC 1.1.1.86); ketol-acid reductoisomerase [NAD(P)(+)] (EC 1.1.1.383). Genes: ilvC (EV685_0976, A0A4Q7LXG4)
  (2R)-2,3-dihydroxy-3-methylbutanoate + NADP(+) = (2S)-2-acetolactate + NADPH + H(+) [RHEA:22068]
  (2R,3R)-2,3-dihydroxy-3-methylpentanoate + NADP(+) = (S)-2-ethyl-2-hydroxy-3-oxobutanoate + NADPH + H(+) [RHEA:13493]
Step 3 of 4: dihydroxy-acid dehydratase (EC 4.2.1.9). Genes: ilvD (EV685_3528, A0A4Q7LD55), ilvD (EV685_0784, A0A4V2EX73)
  (2R)-2,3-dihydroxy-3-methylbutanoate = 3-methyl-2-oxobutanoate + H2O [RHEA:24809]
  (2R,3R)-2,3-dihydroxy-3-methylpentanoate = (S)-3-methyl-2-oxopentanoate + H2O [RHEA:27694]
Step 4 of 4: branched-chain-amino-acid transaminase (EC 2.6.1.42). Genes: ilvE (EV685_0371, A0A4Q7LV01)
  L-leucine + 2-oxoglutarate = 4-methyl-2-oxopentanoate + L-glutamate [RHEA:18321]
  L-valine + 2-oxoglutarate = 3-methyl-2-oxobutanoate + L-glutamate [RHEA:24813]
  L-isoleucine + 2-oxoglutarate = (S)-3-methyl-2-oxopentanoate + L-glutamate [RHEA:24801]
